GDP-L-fucose biosynthesis via de novo pathway in Drosophila mojavensis

Class: Nucleotide-sugar biosynthesis. Proteins placed by automatic annotation (unreviewed entries).

Sub-pathway: GDP-L-fucose from GDP-alpha-D-mannose
Step 1 of 2: GDP-mannose 4,6-dehydratase (EC 4.2.1.47). Genes: Dmoj\GI17012 (Dmoj_GI17012, B4KGX6)
  GDP-alpha-D-mannose = GDP-4-dehydro-alpha-D-rhamnose + H2O [RHEA:23820]

Not placed at a step:
Other members. Genes: Dmoj\GI19163 (Dmoj_GI19163, B4KQ93)
